A KEGG organism pathway
Organism: Roseiflexus sp. RS-1 (Prokaryotes > Bacteria > Chloroflexota > Roseiflexus)
The steps and any description are KEGG's general ones. This genome's genes are matched to them by orthology.

Reaction sequence 1
1. D-Galactose <=> alpha-D-Galactose (R10619, EC 5.1.3.3). Catalysed by aldose 1-epimerase: RoseRS_2311.
2. alpha-D-Galactose => alpha-D-Galactose 1-phosphate. ATP + alpha-D-Galactose <=> ADP + alpha-D-Galactose 1-phosphate (R01092, EC 2.7.1.6). Catalysed by galactokinase: RoseRS_3819.
3. alpha-D-Galactose 1-phosphate + UDP-glucose <=> UDP-alpha-D-galactose + D-Glucose 1-phosphate. UDP-glucose + alpha-D-Galactose 1-phosphate <=> D-Glucose 1-phosphate + UDP-alpha-D-galactose (R00955, EC 2.7.7.12). Catalysed by UDPglucose--hexose-1-phosphate uridylyltransferase: RoseRS_2890, RoseRS_3828.
4. UDP-alpha-D-galactose <=> UDP-glucose. UDP-glucose <=> UDP-alpha-D-galactose (R00291, EC 5.1.3.2). Catalysed by UDP-glucose 4-epimerase: RoseRS_1509, RoseRS_2395, RoseRS_4100, RoseRS_0081, RoseRS_3869.

Further reactions
  D-Tagatose 6-phosphate <=> D-Tagatose 1,6-bisphosphate. D-Tagatose 6-phosphate + ATP <=> D-Tagatose 1,6-bisphosphate + ADP (R03236, EC 2.7.1.11). Catalysed by 6-phosphofructokinase 1: RoseRS_2734; ATP-dependent phosphofructokinase / diphosphate-dependent phosphofructokinase: RoseRS_1831, RoseRS_1829.
  D-Tagatose 1,6-bisphosphate <=> Glycerone phosphate + D-Glyceraldehyde 3-phosphate (R01069, EC 4.1.2.40). Catalysed by tagatose 1,6-diphosphate aldolase: RoseRS_1830.
  D-Tagatose 6-phosphate <=> D-Tagatose 1,6-bisphosphate. CTP + D-Tagatose 6-phosphate <=> CDP + D-Tagatose 1,6-bisphosphate (R03237, EC 2.7.1.11). Catalysed by 6-phosphofructokinase 1: RoseRS_2734.
  D-Tagatose 6-phosphate <=> D-Tagatose 1,6-bisphosphate. UTP + D-Tagatose 6-phosphate <=> UDP + D-Tagatose 1,6-bisphosphate (R03238, EC 2.7.1.11). Catalysed by 6-phosphofructokinase 1: RoseRS_2734.
  D-Tagatose 6-phosphate <=> D-Tagatose 1,6-bisphosphate. ITP + D-Tagatose 6-phosphate <=> IDP + D-Tagatose 1,6-bisphosphate (R03239, EC 2.7.1.11). Catalysed by 6-phosphofructokinase 1: RoseRS_2734.
  Lactose => alpha-D-Glucose + D-Galactose. Lactose + H2O <=> alpha-D-Glucose + D-Galactose (R01678, EC 3.2.1.23). Catalysed by beta-galactosidase: RoseRS_2714.
  alpha-D-Glucose <=> alpha-D-Glucose 6-phosphate. ATP + alpha-D-Glucose <=> ADP + alpha-D-Glucose 6-phosphate (R01786, EC 2.7.1.2). Catalysed by glucokinase: RoseRS_2512, RoseRS_3170, RoseRS_2764.
  Galactan => D-Galactose. Galactan + H2O <=> D-Galactose + Galactan (R01105, EC 3.2.1.23). Catalysed by beta-galactosidase: RoseRS_2714.
  alpha-D-Galactosyl-(1->3)-1D-myo-inositol <=> D-Galactose + myo-Inositol. alpha-D-Galactosyl-(1->3)-1D-myo-inositol + H2O <=> myo-Inositol + D-Galactose (R01194, EC 3.2.1.22). Catalysed by alpha-galactosidase: RoseRS_2891; alpha-galactosidase: RoseRS_1356, RoseRS_1360.
  Raffinose => Sucrose. Raffinose + H2O <=> D-Galactose + Sucrose (R01103, EC 3.2.1.22). Catalysed by alpha-galactosidase: RoseRS_2891; alpha-galactosidase: RoseRS_1356, RoseRS_1360.
  Sucrose => D-Glucose + D-Fructose. Sucrose + H2O <=> D-Fructose + D-Glucose (R00801, EC 3.2.1.20). Catalysed by alpha-glucosidase: RoseRS_3310, RoseRS_1931.
  Melibiose => D-Galactose + D-Glucose. Melibiose + H2O <=> D-Galactose + D-Glucose (R01101, EC 3.2.1.22). Catalysed by alpha-galactosidase: RoseRS_2891; alpha-galactosidase: RoseRS_1356, RoseRS_1360.
  Stachyose => D-Galactose + Raffinose. Stachyose + H2O <=> Raffinose + D-Galactose (R03634, EC 3.2.1.22). Catalysed by alpha-galactosidase: RoseRS_2891; alpha-galactosidase: RoseRS_1356, RoseRS_1360.
  D-Gal alpha 1->6D-Gal alpha 1->6D-Glucose => Melibiose + D-Galactose. D-Gal alpha 1->6D-Gal alpha 1->6D-Glucose + H2O <=> D-Galactose + Melibiose (R05549, EC 3.2.1.22). Catalysed by alpha-galactosidase: RoseRS_2891; alpha-galactosidase: RoseRS_1356, RoseRS_1360.
  3-beta-D-Galactosyl-sn-glycerol <=> Glycerol + D-Galactose. 3-beta-D-Galactosyl-sn-glycerol + H2O <=> D-Galactose + Glycerol (R01104, EC 3.2.1.22). Catalysed by alpha-galactosidase: RoseRS_2891; alpha-galactosidase: RoseRS_1356, RoseRS_1360.
  Epimelibiose <=> D-Mannose + D-Galactose. Epimelibiose + H2O <=> D-Mannose + D-Galactose (R01329, EC 3.2.1.22). Catalysed by alpha-galactosidase: RoseRS_2891; alpha-galactosidase: RoseRS_1356, RoseRS_1360.
  Melibiitol <=> D-Sorbitol + D-Galactose. Melibiitol + H2O <=> D-Sorbitol + D-Galactose (R02926, EC 3.2.1.22). Catalysed by alpha-galactosidase: RoseRS_2891; alpha-galactosidase: RoseRS_1356, RoseRS_1360.

This pathway is Galactose metabolism - Roseiflexus sp. RS-1.
KEGG pathway rrs00052
Class: Metabolism > Carbohydrate metabolism

Modules complete in this genome
  Galactose degradation, Leloir pathway, galactose => alpha-D-glucose-1P (M00632)
  UDP-Gal biosynthesis, Gal => UDP-Gal (M00554)
